Pathway: Sphingolipid metabolism - Pedobacter gandavensis
KEGG pathway pgj00600
Organism: Pedobacter gandavensis (Prokaryotes > Bacteria > Bacteroidota > Pedobacter)
The steps and any description are KEGG's general ones. This genome's genes are matched to them by orthology.
Class: Metabolism > Lipid metabolism

Reactions
Palmitoyl-CoA => 3-Dehydrosphinganine. Palmitoyl-CoA + L-Serine <=> 3-Dehydrosphinganine + CoA + CO2 (R01281, EC 2.3.1.50). Catalysed by serine palmitoyltransferase: QG516_01105.
3-Dehydrosphinganine => Oxidized ceramide. 3-Dehydrosphinganine + Acyl-CoA <=> Oxidized ceramide + CoA (R13552, EC 2.3.1.-). Catalysed by bacterial ceramide synthase: QG516_01110.
Oxidized ceramide <=> Dihydroceramide (R13564, EC 1.-.-.-). Catalysed by ceramide reductase: QG516_01115.
Digalactosylceramide => Galactosylceramide. Digalactosylceramide + H2O <=> Galactosylceramide + D-Galactose (R04019, EC 3.2.1.22). Catalysed by alpha-galactosidase: QG516_00305, QG516_04375.
Glucosylceramide => N-Acylsphingosine. Glucosylceramide + H2O <=> D-Glucose + N-Acylsphingosine (R01498, EC 3.2.1.45). Catalysed by glucosylceramidase: QG516_17915.
Lactosylceramide => Glucosylceramide. Lactosylceramide + H2O <=> Glucosylceramide + D-Galactose (R03355, EC 3.2.1.23). Catalysed by beta-galactosidase: galB (QG516_00450), QG516_02075, QG516_06670, QG516_07600, QG516_16675, QG516_18185, QG516_19940.
Gangliotriaosylceramide-II3 sulfate => Lactosylceramide sulfate. Gangliotriaosylceramide-II3 sulfate + H2O <=> Lactosylceramide sulfate + N-Acetyl-D-galactosamine (R12963, EC 3.2.1.52). Catalysed by hexosaminidase: QG516_00085, QG516_01285, QG516_01940, QG516_03060, QG516_04340, QG516_08285, QG516_08370, QG516_11990, QG516_13045, QG516_18780, QG516_18785, QG516_19240, QG516_22585, QG516_23530.
GM4 => Galactosylceramide. Galactosylceramide + N-Acetylneuraminate <=> GM4 + H2O (R04018, EC 3.2.1.18). Catalysed by sialidase-1: QG516_01235, QG516_04100.
Globoside => alpha-D-Galactosyl-(1->4)-beta-D-galactosyl-(1->4)-beta-D-glucosyl-(1<->1)-ceramide. alpha-D-Galactosyl-(1->4)-beta-D-galactosyl-(1->4)-beta-D-glucosyl-(1<->1)-ceramide + N-Acetyl-D-galactosamine <=> Globoside + H2O (R04184, EC 3.2.1.52). Catalysed by hexosaminidase: QG516_00085, QG516_01285, QG516_01940, QG516_03060, QG516_04340, QG516_08285, QG516_08370, QG516_11990, QG516_13045, QG516_18780, QG516_18785, QG516_19240, QG516_22585, QG516_23530.
alpha-D-Galactosyl-(1->4)-beta-D-galactosyl-(1->4)-beta-D-glucosyl-(1<->1)-ceramide => Lactosylceramide. alpha-D-Galactosyl-(1->4)-beta-D-galactosyl-(1->4)-beta-D-glucosyl-(1<->1)-ceramide + H2O <=> D-Galactose + Lactosylceramide (R03618, EC 3.2.1.22). Catalysed by alpha-galactosidase: QG516_00305, QG516_04375.
N-Acetyl-D-galactosaminyl-(N-acetylneuraminyl)-D-galactosyl-D-glucosylceramide => GM3. N-Acetyl-D-galactosaminyl-(N-acetylneuraminyl)-D-galactosyl-D-glucosylceramide + H2O <=> GM3 + N-Acetyl-D-galactosamine (R04586, EC 3.2.1.52). Catalysed by hexosaminidase: QG516_00085, QG516_01285, QG516_01940, QG516_03060, QG516_04340, QG516_08285, QG516_08370, QG516_11990, QG516_13045, QG516_18780, QG516_18785, QG516_19240, QG516_22585, QG516_23530.
GM3 => Lactosylceramide. Lactosylceramide + N-Acetylneuraminate <=> GM3 + H2O (R03491, EC 3.2.1.18). Catalysed by sialidase-1: QG516_01235, QG516_04100.
GA2 => Lactosylceramide. GA2 + H2O <=> Lactosylceramide + N-Acetyl-D-galactosamine (R03492, EC 3.2.1.52). Catalysed by hexosaminidase: QG516_00085, QG516_01285, QG516_01940, QG516_03060, QG516_04340, QG516_08285, QG516_08370, QG516_11990, QG516_13045, QG516_18780, QG516_18785, QG516_19240, QG516_22585, QG516_23530.
D-Glucosylsphingosine => Sphingosine. D-Glucosylsphingosine + H2O <=> D-Glucose + Sphingosine (R13178, EC 3.2.1.45). Catalysed by glucosylceramidase: QG516_17915.
